# Phenylalanine, tyrosine and tryptophan biosynthesis - Cyclopterus lumpus (lumpfish)
KEGG pathway clum00400
Organism: Cyclopterus lumpus (lumpfish) (Eukaryotes > Animals > Fishes > other Teleostei)
The steps and any description are KEGG's general ones. This genome's genes are matched to them by orthology.
Class: Metabolism > Amino acid metabolism

Reactions:
  Phenylpyruvate <=> L-Phenylalanine. L-Phenylalanine + 2-Oxoglutarate <=> Phenylpyruvate + L-Glutamate (R00694, EC 2.6.1.1, 2.6.1.5). Catalysed by tyrosine aminotransferase: tat (117732509); aspartate aminotransferase, cytoplasmic: 117732973, got1l1 (117735913), got1 (117744435); aspartate aminotransferase, mitochondrial: 117726624.
  3-(4-Hydroxyphenyl)pyruvate <=> L-Tyrosine. L-Tyrosine + 2-Oxoglutarate <=> 3-(4-Hydroxyphenyl)pyruvate + L-Glutamate (R00734, EC 2.6.1.1, 2.6.1.5). Catalysed by tyrosine aminotransferase: tat; aspartate aminotransferase, cytoplasmic: 117732973, got1l1, got1; aspartate aminotransferase, mitochondrial: 117726624.
  L-Phenylalanine => Phenylpyruvate. L-Phenylalanine + H2O + Oxygen <=> Phenylpyruvate + Ammonia + Hydrogen peroxide (R00689, EC 1.4.3.2). Catalysed by L-amino-acid oxidase: il4i1 (117741837).
  L-Phenylalanine => L-Tyrosine. Tetrahydrobiopterin + L-Phenylalanine + Oxygen <=> Dihydrobiopterin + L-Tyrosine + H2O (R01795, EC 1.14.16.1). Catalysed by phenylalanine-4-hydroxylase: pah (117726090).
  L-Tyrosine => 3-(4-Hydroxyphenyl)pyruvate. L-Tyrosine + H2O + Oxygen <=> 3-(4-Hydroxyphenyl)pyruvate + Ammonia + Hydrogen peroxide (R00729, EC 1.4.3.2). Catalysed by L-amino-acid oxidase: il4i1.
